Chromatin organisation > nucleosome remodeling > SWI/SNF chromatin remodeling complexes > core modules > component SWP73
Erigeron canadensis, MapMan bin assignment (PLAZA 5.0)

Identifier: 12.4.1.1.3
Parent bin: Chromatin organisation > nucleosome remodeling > SWI/SNF chromatin remodeling complexes > core modules

Genes assigned to this bin (3):
- ECA247G2894
- ECA238G1338
- ECA232G0539
